# RNA biosynthesis > transcriptional regulation > NIN-like  transcription factor superfamily

Organism: Brassica napus
Source: MapMan bin assignment (PLAZA 5.0)

RNA biosynthesis > transcriptional regulation > NIN-like  transcription factor superfamily > transcription factor (RKD) (18):
- A01p03040
- A02p11350
- A02p19380
- A07p16930
- A07p40290
- A08p30190
- A08p30210
- A09p09580
- A10p10520
- A10p22940
- C01p03390
- C02p31890
- C06p48650
- C07p24760
- C08p18930
- C09p11330
- C09p42740
- C09p60890

RNA biosynthesis > transcriptional regulation > NIN-like  transcription factor superfamily > transcription factor (NLP) (38):
C01p03630, A03p24280, C03p84870, A03p63490, A06p16630, C07p61060, A07p15560, A01p15300, C07p22920, A01p03290, A07p03980, C05p19260, A04p32780, C03p28940, A08p29310, BNapus_Darmor_BZH_scaffold_146p00120, C01p19230, A03p54920, C04p70460, C08p20270, A08p10470, C07p53310, A09p14630, A07p24720, C06p26290,
A05p03810, C09p17700, A06p34150, A04p32750, C07p06340, A07p41970, C09p70100, C03p58040, A03p31460, C07p63800, C04p70490, C06p50540, C04p04510

Identifier: 15.5.6
Parent bin: RNA biosynthesis > transcriptional regulation
Child terms with annotated genes: RNA biosynthesis > transcriptional regulation > NIN-like  transcription factor superfamily > transcription factor (RKD) (18); RNA biosynthesis > transcriptional regulation > NIN-like  transcription factor superfamily > transcription factor (NLP) (38)
